Organism: Tarenaya hassleriana
Source: MapMan bin assignment (PLAZA 5.0)

Component (2):
THA.LOC104808875, THA.LOC104826602

Component (2):
THA.LOC104806356, THA.LOC104814132

MapMan bin: Photosynthesis > photophosphorylation > cyclic electron flow > PGR5-PGRL1 complex
Identifier: 1.1.6.1
Parent bin: Photosynthesis > photophosphorylation > cyclic electron flow
Child terms with annotated genes: Photosynthesis > photophosphorylation > cyclic electron flow > PGR5-PGRL1 complex > component PGR5 (2); Photosynthesis > photophosphorylation > cyclic electron flow > PGR5-PGRL1 complex > component PGRL1 (2)
